A KEGG organism pathway
Organism: Aneurinibacillus uraniidurans (Prokaryotes > Bacteria > Bacilli > Aneurinibacillus)
The steps and any description are KEGG's general ones. This genome's genes are matched to them by orthology.
Only part of this genome's gene assignments is listed here.

Reactions:
4-Hydroxy-2-oxopentanoate => Pyruvate + Acetaldehyde. Acetaldehyde + Pyruvate <=> 4-Hydroxy-2-oxopentanoate (R00750, EC 4.1.3.39). Catalysed by 4-hydroxy 2-oxovalerate aldolase: dmpG (PO771_09005).

The pathway described above: Xylene degradation - Aneurinibacillus uraniidurans
KEGG pathway aud00622
Class: Metabolism > Xenobiotics biodegradation and metabolism
